# Cobalamin transport and metabolism - Eucyclogobius newberryi (tidewater goby)
KEGG pathway eny04980
Organism: Eucyclogobius newberryi (tidewater goby) (Eukaryotes > Animals > Fishes > other Teleostei)
Projected from a reference pathway through KEGG orthologs, so not all of it need apply to this organism.
Class: Organismal Systems > Digestive system

Interactions and regulation (reference wiring, genes placed by orthology):
- Key: -> activation, -| inhibition, => induced expression, =| repressed expression, --- binding, -+- dissociation, ..> indirect effect, -/- lost interaction, ... state change.
- znf143b --- hcfc1a/140363081 [HCFC1]
- znf143b is linked to thap11 (relation type not given)
- hcfc1a/140363081 [HCFC1] => mmachc
- mmab -> Cob(II)alamin (binding/association)
- Cobamide coenzyme -> mmut
- Cobamide coenzyme --- mmaa
- mmaa --- mmut
- tcn2 --- Cyanocobalamin/Methylcobalamin/Cobamide coenzyme
- tcn2 -+- Cyanocobalamin/Methylcobalamin/Cobamide coenzyme
- Hydroxocobalamin/Cyanocobalamin/Methylcobalamin -> mmachc (binding/association)
- Cob(II)alamin --- mmadhca/140379598 [MMADHC]
- Cob(II)alamin -> mmadhca/140379598 [MMADHC] (binding/association)
- mmadhca/140379598 [MMADHC] ... Cob(II)alamin

Genes:
- mtr (140369372): 5-methyltetrahydrofolate--homocysteine methyltransferase [K00548; EC 2.1.1.13]
- mmab (140347032): cob(I)alamin adenosyltransferase [K00798; EC 2.5.1.17]
- mmut (140355224): methylmalonyl-CoA mutase [K01847; EC 5.4.99.2]
- abcd4 (140357858): ATP-binding cassette, subfamily D (ALD), member 4 [K05678; EC 7.6.2.8]
- mmaa (140378079): GTPase [K07588; EC 3.6.5.-]
- 140356311: peroxiredoxin-1 [K13279; EC 1.11.1.24]
- lmbrd1 (140351201): LMBR1 domain-containing protein 1 [K14617]
- mmachc (140354304): cyanocobalamin reductase (cyanide-eliminating) / alkylcobalamin dealkylase [K14618; EC 1.16.1.6, 2.5.1.151]
- tcn2 (140347637): transcobalamin-2 [K14619]
- 140363081: host cell factor 1 [K14966]
- hcfc1a (140365487): host cell factor 1 [K14966]
- znf143b (140348742): zinc finger protein 143/76 [K20828]
- thap11 (140380826): THAP domain-containing protein 11 [K23211]
- 140379598: cobalamin trafficking protein CblD [K26006]
- mmadhca (140382008): cobalamin trafficking protein CblD [K26006]
